Organism: Lupinus albus
Source: MapMan bin assignment (PLAZA 5.0)

Genes assigned to this bin (2):
- Lalb_Chr22g0352981
- Lalb_Chr24g0397611

MapMan bin: Vesicle trafficking > post-Golgi trafficking > vesicle tethering > Golgin-mediated tethering > golgin (CASP)
Identifier: 22.3.4.10.2
Parent bin: Vesicle trafficking > post-Golgi trafficking > vesicle tethering > Golgin-mediated tethering
